Organism: Falsirhodobacter algicola. Proteins placed by automatic annotation (unreviewed entries).

Sub-pathway: L-homocysteine from S-adenosyl-L-homocysteine
Step 1 of 1: adenosylhomocysteinase (EC 3.13.2.1). Genes: ahcY (GR316_09120, A0A8J8MTF5)
  S-adenosyl-L-homocysteine + H2O = L-homocysteine + adenosine [RHEA:21708]

Pathway: L-homocysteine biosynthesis (amino-acid biosynthesis) in Falsirhodobacter algicola.
